Vesicle trafficking > exocytic trafficking > exocytosis regulation > Exocyst-associated SCD complex > component SCD1
Physcomitrium patens, MapMan bin assignment (MapMan store resource 542)

Identifier: 22.4.2.1.1
Parent bin: Vesicle trafficking > exocytic trafficking > exocytosis regulation > Exocyst-associated SCD complex

Genes assigned to this bin (1):
- pp3c26_9700v3.1
